(S)-allantoin degradation in Enterococcus casseliflavus EC20

Class: Nitrogen metabolism. Proteins placed by automatic annotation (unreviewed entries).

Sub-pathway: allantoate from (S)-allantoin
Step 1 of 1: allantoinase (EC 3.5.2.5). Genes: allB (ECBG_00205, C9A625)
  (S)-allantoin + H2O = allantoate + H(+) [RHEA:17029]
